Amino sugar and nucleotide sugar metabolism - Ceratosolen solmsi marchali (fig wasp)
KEGG pathway csol00520
Organism: Ceratosolen solmsi marchali (fig wasp) (Eukaryotes > Animals > Insects > Hymenoptera)
Projected from a reference pathway through KEGG orthologs, so not all of it need apply to this organism.
Class: Metabolism > Carbohydrate metabolism

[UDP-GlcNAc biosynthesis, eukaryotes, Fru-6P => UDP-GlcNAc (module M00892, complete in this genome)]
1) D-Fructose 6-phosphate => D-Glucosamine 6-phosphate. L-Glutamine + D-Fructose 6-phosphate <=> L-Glutamate + D-Glucosamine 6-phosphate (R00768, EC 2.6.1.16). Catalysed by glutamine---fructose-6-phosphate transaminase (isomerizing): Gfat2 (105364036).
2) D-Glucosamine 6-phosphate => N-Acetyl-D-glucosamine 6-phosphate. Acetyl-CoA + D-Glucosamine 6-phosphate <=> CoA + N-Acetyl-D-glucosamine 6-phosphate (R02058, EC 2.3.1.4). Catalysed by glucosamine-phosphate N-acetyltransferase: Gnpnat (105364825).
3) N-Acetyl-D-glucosamine 6-phosphate <=> N-Acetyl-alpha-D-glucosamine 1-phosphate (R08193, EC 5.4.2.3). Catalysed by phosphoacetylglucosamine mutase: nst (105364836).
4) N-Acetyl-alpha-D-glucosamine 1-phosphate => UDP-N-acetyl-alpha-D-glucosamine. UTP + N-Acetyl-alpha-D-glucosamine 1-phosphate <=> Diphosphate + UDP-N-acetyl-alpha-D-glucosamine (R00416, EC 2.7.7.23). Catalysed by UDP-N-acetylglucosamine/UDP-N-acetylgalactosamine diphosphorylase: mmy (105360933).

[UDP-Glc biosynthesis, Glc => UDP-Glc (module M00549, complete in this genome)]
1) alpha-D-Glucose => alpha-D-Glucose 6-phosphate. ATP + alpha-D-Glucose <=> ADP + alpha-D-Glucose 6-phosphate (R01786, EC 2.7.1.1). Catalysed by hexokinase: Hex-A (105368881).
2) alpha-D-Glucose 6-phosphate <=> D-Glucose 1-phosphate. D-Glucose 1-phosphate <=> alpha-D-Glucose 6-phosphate (R00959, EC 5.4.2.2). Catalysed by phosphoglucomutase: Pgm1 (105362302); phosphoglucomutase / phosphopentomutase: Pgm2a (105366033).
3) D-Glucose 1-phosphate <=> UDP-glucose. UTP + D-Glucose 1-phosphate <=> Diphosphate + UDP-glucose (R00289, EC 2.7.7.9). Catalysed by UTP--glucose-1-phosphate uridylyltransferase: UGP (105368191).

[GDP-Man biosynthesis, Man => GDP-Man (module M01015, complete in this genome)]
1) D-Mannose => D-Mannose 6-phosphate. ATP + D-Mannose <=> ADP + D-Mannose 6-phosphate (R01326, EC 2.7.1.1). Catalysed by hexokinase: Hex-A.
2) D-Mannose 6-phosphate <=> D-Mannose 1-phosphate (R01818, EC 5.4.2.8). Catalysed by phosphomannomutase: Pmm2 (105362364).
3) D-Mannose 1-phosphate <=> GDP-mannose. GTP + D-Mannose 1-phosphate <=> Diphosphate + GDP-mannose (R00885, EC 2.7.7.13). Catalysed by mannose-1-phosphate guanylyltransferase: Gmppa (105363965), Gmppb (105368278).

[UDP-Gal biosynthesis, Gal => UDP-Gal (module M00554, complete in this genome)]
1) alpha-D-Galactose => alpha-D-Galactose 1-phosphate. ATP + alpha-D-Galactose <=> ADP + alpha-D-Galactose 1-phosphate (R01092, EC 2.7.1.6). Catalysed by galactokinase: 105366693.
2) alpha-D-Galactose 1-phosphate <=> UDP-alpha-D-galactose. UDP-glucose + alpha-D-Galactose 1-phosphate <=> D-Glucose 1-phosphate + UDP-alpha-D-galactose (R00955, EC 2.7.7.12). Catalysed by UDPglucose--hexose-1-phosphate uridylyltransferase: Galt (105359227).

[UDP-Xyl/L-Ara biosynthesis, UDP-Glc => UDP-Xyl => UDP-L-Ala (module M00997, partly present)]
1) UDP-glucose => UDP-glucuronate. UDP-glucose + H2O + 2 NAD+ <=> UDP-glucuronate + 2 NADH + 2 H+ (R00286, EC 1.1.1.22). Catalysed by UDPglucose 6-dehydrogenase: sgl (105367452).
2) UDP-glucuronate => UDP-D-xylose. UDP-glucuronate <=> UDP-D-xylose + CO2 (R01384, EC 4.1.1.35). Catalysed by UDP-glucuronate decarboxylase: Uxs (105361101).
3) UDP-D-xylose <=> UDP-L-arabinose. Reaction R01473. No gene is listed for this step.

[Further reactions]
  N-Acetyl-alpha-D-galactosamine 1-phosphate <=> UDP-N-acetyl-D-galactosamine. UTP + N-Acetyl-alpha-D-galactosamine 1-phosphate <=> Diphosphate + UDP-N-acetyl-D-galactosamine (R10183, EC 2.7.7.83). Catalysed by UDP-N-acetylglucosamine/UDP-N-acetylgalactosamine diphosphorylase: mmy.
  N-Acetyl-D-glucosamine => N-Acetyl-D-glucosamine 6-phosphate. ATP + N-Acetyl-D-glucosamine <=> ADP + N-Acetyl-D-glucosamine 6-phosphate (R01201, EC 2.7.1.59). Catalysed by N-acetylglucosamine kinase: Nagk (105363229).
  D-Fructose 6-phosphate <=> D-Mannose 6-phosphate. D-Mannose 6-phosphate <=> D-Fructose 6-phosphate (R00772, EC 5.3.1.8). Catalysed by mannose-6-phosphate isomerase: Mpi (105368250).
  UDP-glucose <=> UDP-alpha-D-galactose (R00291, EC 5.1.3.2). Catalysed by UDP-glucose 4-epimerase: 105364223, Gale (105361111).
  D-Glucosamine 6-phosphate => D-Fructose 6-phosphate. D-Glucosamine 6-phosphate + H2O <=> D-Fructose 6-phosphate + Ammonia (R00765, EC 3.5.99.6). Catalysed by glucosamine-6-phosphate deaminase: Oscillin (105362675).
  UDP-N-acetyl-alpha-D-glucosamine => Chitin. UDP-N-acetyl-alpha-D-glucosamine + Chitin <=> UDP + Chitin (R02335, EC 2.4.1.16). Catalysed by chitin synthase: 105360778, kkv (105360565).
  Chitin => N-Acetyl-D-glucosamine. Chitin + H2O <=> N-Acetyl-D-glucosamine + Chitin (R01206, EC 3.2.1.14). Catalysed by chitinase: 105363641, 105366556, 105364937, Cht7 (105365354), 105364647, 105362040, 105364412, 105364413.
  N-Acetyl-D-glucosamine 6-phosphate => D-Glucosamine 6-phosphate. N-Acetyl-D-glucosamine 6-phosphate + H2O <=> D-Glucosamine 6-phosphate + Acetate (R02059, EC 3.5.1.25). Catalysed by N-acetylglucosamine-6-phosphate deacetylase: 105363814.
  D-Glucosamine => D-Glucosamine 6-phosphate. ATP + D-Glucosamine <=> ADP + D-Glucosamine 6-phosphate (R01961, EC 2.7.1.1). Catalysed by hexokinase: Hex-A.
  Chitin => Chitobiose. Chitin + H2O <=> Chitobiose + Chitin (R02334, EC 3.2.1.14). Catalysed by chitinase: 105363641, 105366556, 105364937, Cht7, 105364647, 105362040, 105364412, 105364413.
  Chitobiose => N-Acetyl-D-glucosamine. Chitobiose + H2O <=> 2 N-Acetyl-D-glucosamine (R00022, EC 3.2.1.52). Catalysed by hexosaminidase: Hexo1 (105368113), 105363142, 105365691.
  alpha-D-Glucose 6-phosphate <=> beta-D-Fructose 6-phosphate (R02740, EC 5.3.1.9). Catalysed by glucose-6-phosphate isomerase: Pgi (105367258).
  alpha-D-Glucose 6-phosphate <=> D-Fructose 6-phosphate (R13199, EC 5.3.1.9). Catalysed by glucose-6-phosphate isomerase: Pgi.
  GDP-L-fucose <=> GDP-4-dehydro-6-deoxy-D-mannose. GDP-L-fucose + NADP+ <=> GDP-4-dehydro-6-deoxy-D-mannose + NADPH + H+ (R05692, EC 1.1.1.271). Catalysed by GDP-L-fucose synthase: Gmer (105365323).
  D-Fructose => D-Fructose 6-phosphate. ATP + D-Fructose <=> ADP + D-Fructose 6-phosphate (R00760, EC 2.7.1.1). Catalysed by hexokinase: Hex-A.
  N-Acetyl-D-galactosamine => N-Acetyl-alpha-D-galactosamine 1-phosphate. N-Acetyl-D-galactosamine + ATP <=> N-Acetyl-alpha-D-galactosamine 1-phosphate + ADP (R08967, EC 2.7.1.157). Catalysed by N-acetylgalactosamine kinase: Galk (105359829).

[Other genes on the map]
  105368225: N-acetylneuraminate lyase-like [K01639; EC 4.1.3.3]
  105360966: N-acetylneuraminate lyase-like isoform X1 [K01639; EC 4.1.3.3]
  105360967: N-acetylneuraminate lyase-like isoform X1 [K01639; EC 4.1.3.3]
  105365980: cytochrome b5 reductase 4 [K00326; EC 1.6.2.2]
  105360518: NADH-cytochrome b5 reductase-like isoform X1 [K00326; EC 1.6.2.2]
  105365495: NADH-cytochrome b5 reductase 3 isoform X1 [K00326; EC 1.6.2.2]
  Gmd (105360104): GDP-mannose 4,6 dehydratase isoform X1 [K01711; EC 4.2.1.47]

[Compounds on the reference map, across all species]
UDP-glucose; D-Glucose; UDP-N-acetyl-alpha-D-glucosamine; UDP-alpha-D-galactose; D-Fructose 6-phosphate; D-Fructose; GDP-mannose; D-Glucose 1-phosphate; CMP-N-acetylneuraminate; N-Acetyl-D-glucosamine; D-Mannose; UDP-glucuronate; D-Xylose; UDP-D-xylose; D-Glucuronate; UDP-N-acetyl-D-galactosamine; D-Arabinose; L-Arabinose; alpha-D-Glucose; N-Acetylneuraminate; D-Mannose 6-phosphate; GDP-L-fucose; D-Glucosamine; D-Galacturonate; D-Glucosamine 6-phosphate; N-Acetyl-D-glucosamine 6-phosphate; GDP-glucose; alpha-D-Galactose 1-phosphate; Chitin; ADP-glucose; CDP-glucose; UDP-D-galacturonate; D-Mannose 1-phosphate; N-Acetyl-D-mannosamine; alpha-D-Glucose 6-phosphate; Pectin; Chitosan; UDP-L-arabinose; GDP-D-mannuronate; alpha-D-Galactose; Ferricytochrome b5; Ferrocytochrome b5; L-Fucose; UDP-N-acetylmuramate; N-Acetyl-D-galactosamine; UDP-N-acetyl-D-mannosamine; CDP-4-dehydro-6-deoxy-D-glucose; GDP-4-dehydro-6-deoxy-D-mannose; UDP-apiose; Chitobiose; CDP-abequose; UDP-L-rhamnose; GDP-L-galactose; 1,4-beta-D-Xylan; Arabinan; N-Acetylmuramate; GDP-6-deoxy-D-talose; L-Fucose 1-phosphate; GDP-6-deoxy-D-mannose; N-Glycoloyl-neuraminate; CDP-3,6-dideoxy-D-glucose; CDP-3,6-dideoxy-D-mannose; CMP-N-glycoloylneuraminate; UDP-alpha-D-galactofuranose; beta-L-Arabinose 1-phosphate; 1-Phospho-alpha-D-galacturonate; UDP-4-dehydro-6-deoxy-D-glucose; N-Acetyl-D-mannosamine 6-phosphate; CDP-4-dehydro-3,6-dideoxy-D-glucose; N-Acetyl-alpha-D-glucosamine 1-phosphate; UDP-N-acetyl-2-amino-2-deoxy-D-glucuronate; UDP-2-acetamido-4-dehydro-2,6-dideoxyglucose; UDP-2-acetamido-4-amino-2,4,6-trideoxy-alpha-D-glucose; UDP-N-acetyl-3-(1-carboxyvinyl)-D-glucosamine; D-Glucuronate 1-phosphate; D-Glucosaminide; alpha-D-Glucosamine 1-phosphate; UDP-N-acetyl-D-mannosaminouronate; N-Acetylneuraminate 9-phosphate; D-Galactosamine 6-phosphate; UDP-6-sulfoquinovose; UDP-N-acetyl-D-galactosaminuronic acid; GDP-L-gulose; UDP-L-Ara4N; UDP-L-Ara4FN; UDP-L-Ara4O; Undecaprenyl phosphate alpha-L-Ara4FN; Undecaprenyl phosphate alpha-L-Ara4N; alpha-D-Arabinopyranose 1-phosphate; N-Acetylmuramic acid 6-phosphate; GDP-D-arabinopyranose; CDP-4-dehydro-3,6-dideoxy-D-glucose epimer; CDP-ascarylose; UDP-4-keto-rhamnose; N-Acetyl-alpha-D-galactosamine 1-phosphate; UDP-L-arabinofuranose; UDP-2,3-diacetamido-2,3-dideoxy-alpha-D-glucuronate; UDP-2,3-diacetamido-2,3-dideoxy-alpha-D-mannuronate; 1,6-Anhydro-N-acetyl-beta-muramate; UDP-2-acetamido-2,6-dideoxy-beta-L-arabino-hexos-4-ulose; UDP-4-amino-4,6-dideoxy-N-acetyl-beta-L-altrosamine; UDP-2,4-bis(acetamido)-2,4,6-trideoxy-beta-L-altropyranose; 2,4-Bis(acetamido)-2,4,6-trideoxy-beta-L-altropyranose; Pseudaminic acid; CMP-pseudaminic acid; UDP-N,N'-diacetylbacillosamine; UDP-2-acetamido-3-amino-2,3-dideoxy-alpha-D-glucuronate; UDP-2-acetamido-2-deoxy-alpha-D-ribo-hex-3-uluronate; N,N'-Diacetyllegionaminate; CMP-N,N'-diacetyllegionaminate; 2,4-Diacetamido-2,4,6-trideoxy-D-mannopyranose; GDP-4-amino-4,6-dideoxy-alpha-D-mannose; GDP-4-acetamido-4,6-dideoxy-alpha-D-mannose; 3-Deoxy-D-glycero-D-galacto-non-2-ulopyranosonate; N-Acetylmuramic acid alpha-1-phosphate; 3-Deoxy-D-glycero-D-galacto-non-2-ulopyranosonate 9-phosphate; CMP-3-deoxy-D-glycero-D-galacto-non-2-ulopyranosonate; alpha-D-Galactosamine 1-phosphate

[Modules complete in this genome]
  UDP-Glc biosynthesis, Glc => UDP-Glc (M00549)
  UDP-Gal biosynthesis, Gal => UDP-Gal (M00554)
  UDP-GlcNAc biosynthesis, eukaryotes, Fru-6P => UDP-GlcNAc (M00892)
  UDP-GlcNAc biosynthesis, GlcNAc => UDP-GlcNAc (M01003)
  GDP-Man biosynthesis, Man => GDP-Man (M01015)
  GDP-Man biosynthesis, Fru-6P => GDP-Man (M01000)

[Related pathways]
  Glycolysis / Gluconeogenesis; Pentose and glucuronate interconversions; Fructose and mannose metabolism; Galactose metabolism; Ascorbate and aldarate metabolism; Starch and sucrose metabolism; N-Glycan biosynthesis
